One subsystem of EMBL GEMs Marinospirillum insulare DSM 21763, a genome-scale metabolic model of Marinospirillum insulare DSM 21763: 4 reactions and 2 genes.
The model file names no subsystems; reactions are grouped by the subsystem or pathway that their identifiers have in BiGG, VMH, KEGG or MetaCyc, so a group may be only a fragment of its pathway.

reaction | equation | compartment | EC | gene rule | PMID
Histidinol phosphate transaminase | L-Glutamate + 3-(Imidazol-4-yl)-2-oxopropyl phosphate => 2-Oxoglutarate + H+ + L-Histidinol phosphate | cytosol | 2.6.1.9 | WP_027850071.1 | -
5 deoxyribos 5 ylhomocysteinase | H2O + S-Ribosyl-L-homocysteine => L-Homocysteine + D-Ribose | cytosol | 4.4.1.21 | - | -
L methionine R oxide reductase  trdrd | Reduced thioredoxin + L methionine R oxide => H2O + L-Methionine + Oxidized thioredoxin | cytosol | - | WP_036239286.1 | -
L methionine R oxide  H2O2 | Hydrogen peroxide + L-Methionine => H2O + L methionine R oxide | cytosol | - | WP_036239286.1 | -

Subsystem: Amino acids and related molecules